Glycosylphosphatidylinositol-anchor biosynthesis in Aspergillus novoparasiticus

Class: Glycolipid biosynthesis. Proteins placed by automatic annotation (unreviewed entries).

Other members. Genes: BDV33DRAFT_52269 (A0A5N6E7T5), BDV33DRAFT_196572 (A0A5N6E8H3), BDV33DRAFT_228570 (A0A5N6E922), BDV33DRAFT_182756 (A0A5N6E9Y1), BDV33DRAFT_184043 (A0A5N6EAE4), BDV33DRAFT_14225 (A0A5N6EF52), BDV33DRAFT_178380 (A0A5N6EHI8), BDV33DRAFT_232831 (A0A5N6EIJ6), BDV33DRAFT_176804 (A0A5N6EJT6), BDV33DRAFT_176221 (A0A5N6EKE5), BDV33DRAFT_170844 (A0A5N6EUB7), BDV33DRAFT_94537 (A0A5N6EV42), BDV33DRAFT_202065 (A0A5N6EWY3), BDV33DRAFT_68798 (A0A5N6EZT0), BDV33DRAFT_189031 (A0A5N6F3K0), BDV33DRAFT_136003 (A0A5N6F5K4), BDV33DRAFT_164144 (A0A5N6F6U6), BDV33DRAFT_78645 (A0A5N6F7T5), BDV33DRAFT_162558 (A0A5N6F9V8)
